# Carbapenem biosynthesis - Alcaligenes faecalis ZD02
KEGG pathway afa00332
Organism: Alcaligenes faecalis ZD02 (Prokaryotes > Bacteria > Betaproteobacteria > Alcaligenes)
Genes are placed on KEGG's reference pathway by orthology. The organism may not use every step.
Class: Metabolism > Biosynthesis of other secondary metabolites

[Reactions]
  L-Glutamate => L-Glutamyl 5-phosphate. ATP + L-Glutamate <=> ADP + L-Glutamyl 5-phosphate (R00239, EC 2.7.2.11). Catalysed by glutamate 5-kinase: UZ73_13635.
  L-Glutamyl 5-phosphate => L-Glutamate 5-semialdehyde. L-Glutamate 5-semialdehyde + Orthophosphate + NADP+ <=> L-Glutamyl 5-phosphate + NADPH + H+ (R03313, EC 1.2.1.41). Catalysed by glutamate-5-semialdehyde dehydrogenase: UZ73_03095.
